Glycolysis in Pseudomonas saponiphila

Class: Carbohydrate degradation. Proteins placed by automatic annotation (unreviewed entries).

Sub-pathway: D-glyceraldehyde 3-phosphate and glycerone phosphate from D-glucose
Step 2 of 4: glucose-6-phosphate isomerase (EC 5.3.1.9). Genes: pgi (SAMN05216178_0747, A0A1H4JUA9)
  alpha-D-glucose 6-phosphate = beta-D-fructose 6-phosphate [RHEA:11816]
Step 4 of 4: fructose-bisphosphate aldolase (EC 4.1.2.13). Genes: SAMN05216178_0221 (A0A1H4JAH2)
  beta-D-fructose 1,6-bisphosphate = D-glyceraldehyde 3-phosphate + dihydroxyacetone phosphate [RHEA:14729]

Sub-pathway: D-glyceraldehyde 3-phosphate from glycerone phosphate
Step 1 of 1: triose-phosphate isomerase (EC 5.3.1.1). Genes: tpiA (SAMN05216178_5591, A0A1H4WT37)
  D-glyceraldehyde 3-phosphate = dihydroxyacetone phosphate [RHEA:18585]

Sub-pathway: pyruvate from D-glyceraldehyde 3-phosphate
Step 2 of 5: phosphoglycerate kinase (EC 2.7.2.3). Genes: pgk (SAMN05216178_0218, A0A1H4J9Q0)
  (2R)-3-phosphoglycerate + ATP = (2R)-3-phospho-glyceroyl phosphate + ADP [RHEA:14801]
Step 3 of 5: phosphoglycerate mutase (2,3-diphosphoglycerate-dependent) (EC 5.4.2.11); phosphoglycerate mutase (2,3-diphosphoglycerate-independent) (EC 5.4.2.12). Genes: gpmI (SAMN05216178_5108, A0A1H4VWJ1)
  (2R)-2-phosphoglycerate = (2R)-3-phosphoglycerate [RHEA:15901]
Step 4 of 5: phosphopyruvate hydratase (EC 4.2.1.11). Genes: eno (SAMN05216178_5978, A0A1H4XI31)
  (2R)-2-phosphoglycerate = phosphoenolpyruvate + H2O [RHEA:10164]
Step 5 of 5: pyruvate kinase (EC 2.7.1.40). Genes: SAMN05216178_1267 (A0A1H4KEF5), SAMN05216178_4413 (A0A1H4RYY1)
  pyruvate + ATP = phosphoenolpyruvate + ADP + H(+) [RHEA:18157]
